A KEGG organism pathway
Organism: Acidovorax sp. JS42 (Prokaryotes > Bacteria > Betaproteobacteria > Acidovorax)
Genes are placed on KEGG's reference pathway by orthology. The organism may not use every step.

Reactions
* 2-Hydroxy-2,4-pentadienoate => 4-Hydroxy-2-oxopentanoate. 2-Hydroxy-2,4-pentadienoate + H2O <=> 4-Hydroxy-2-oxopentanoate (R02601, EC 4.2.1.80). Catalysed by 2-keto-4-pentenoate hydratase: Ajs_1712; 2-oxopent-4-enoate/cis-2-oxohex-4-enoate hydratase: Ajs_0222.
* 4-Hydroxy-2-oxopentanoate => Pyruvate + Acetaldehyde. Acetaldehyde + Pyruvate <=> 4-Hydroxy-2-oxopentanoate (R00750, EC 4.1.3.39). Catalysed by 4-hydroxy-2-oxovalerate/4-hydroxy-2-oxohexanoate aldolase: Ajs_0224.
* Acetaldehyde => Acetyl-CoA. Acetaldehyde + CoA + NAD+ <=> Acetyl-CoA + NADH + H+ (R00228, EC 1.2.1.10). Catalysed by acetaldehyde/propanal dehydrogenase: Ajs_0223.
* 2-Hydroxymuconate <=> gamma-Oxalocrotonate (R03966, EC 5.3.2.6). Catalysed by 4-oxalocrotonate tautomerase: Ajs_0336, Ajs_0227.
* gamma-Oxalocrotonate => 2-Hydroxy-2,4-pentadienoate. gamma-Oxalocrotonate <=> 2-Hydroxy-2,4-pentadienoate + CO2 (R02602, EC 4.1.1.77). Catalysed by 2-oxo-3-hexenedioate decarboxylase: Ajs_0225.

This pathway is Dioxin degradation - Acidovorax sp. JS42.
KEGG pathway ajs00621
Class: Metabolism > Xenobiotics biodegradation and metabolism

Dioxins and dioxin-like compounds, including PCDDs, PCDFs and PCBs, are persistent organic pollutants (POPs) that are resistant to environmental degradation. However, POPs can be degraded by certain microorganisms with acquisition of a novel set of enzymes, such as biphenyl degradation by Paraburkholderia xenovorans LB400 involving four novel enzymes encoded in operon-like structures. DDT, another POP, and carbazol are also known to be degraded in similar pathways.
